Type VI secretion system in Hoeflea sp. IMCC20628

Genome GCF_001011155.1 (Alphaproteobacteria); 2 of 25 orthologous groups present.

- TssI, Type VI secretion system spike component VgrG/TssI (COG3501): IMCC20628_RS24225 (WP_245307899.1, 395 aa)
- PAAR, Type VI secretion system tip component, contains N-terminal Pro-Ala-Ala-Arg (PAAR) domain (COG4104): IMCC20628_RS08830 (WP_082128074.1, 128 aa)
Not found in this genome: TssA (COG3515), TssB (COG3516), TssC (COG3517), TssD (COG3157), TssE (COG3518), TssF (COG3519), TssG (COG3520), TssJ (COG3521), TssK (COG3522), TssL (COG3455), TssM (COG3523), TssN (COG6047), TssO (COG6048), Fha1 (COG3456), TagF (COG3913), TagJ (COG4455), TagO (COG6040), Tai4 (COG6045), Tsi6 (COG6042), Tsi6 (COG6043), TsiV (COG6046), Tae4 (COG6044), VasL (COG6041)
